Organism: Vagococcus fluvialis. Proteins placed by automatic annotation (unreviewed entries).

Sub-pathway: acetyl-CoA from acetate
Step 1 of 2: acetate kinase (EC 2.7.2.1). Genes: ackA (CBF32_03425, A0A369B2V8)
  acetate + ATP = acetyl phosphate + ADP [RHEA:11352]

Pathway: acetyl-CoA biosynthesis (metabolic intermediate biosynthesis) in Vagococcus fluvialis.
